Protein biosynthesis > ribosome biogenesis > rRNA biosynthesis > rRNA transcription
Cucumis sativus, MapMan bin assignment (MapMan store resource 536)

Identifier: 17.1.1.1
Parent bin: Protein biosynthesis > ribosome biogenesis > rRNA biosynthesis
Child terms with annotated genes: Protein biosynthesis > ribosome biogenesis > rRNA biosynthesis > rRNA transcription > regulatory protein (NCL) (1); Protein biosynthesis > ribosome biogenesis > rRNA biosynthesis > rRNA transcription > regulatory protein (NOF1) (1); Protein biosynthesis > ribosome biogenesis > rRNA biosynthesis > rRNA transcription > regulatory protein (MAS2) (1)

Protein biosynthesis > ribosome biogenesis > rRNA biosynthesis > rRNA transcription > regulatory protein (NCL) (1):
- csav3_3g031420

Protein biosynthesis > ribosome biogenesis > rRNA biosynthesis > rRNA transcription > regulatory protein (NOF1) (1):
- csav3_1g031770

Protein biosynthesis > ribosome biogenesis > rRNA biosynthesis > rRNA transcription > regulatory protein (MAS2) (1):
csav3_3g039920
